Solute transport > carrier-mediated transport > MFS superfamily > DHA-1 family > phosphate transporter (PHT5)
Marchantia polymorpha, MapMan bin assignment (MapMan store resource 538)

Identifier: 24.2.2.2.3
Parent bin: Solute transport > carrier-mediated transport > MFS superfamily > DHA-1 family

Genes assigned to this bin (1):
- mapoly0094s0020
